Organism: Rubinisphaera brasiliensis DSM 5305, genome GCF_000165715.2 (Planctomycetota); 12 of 21 orthologous groups of one pathway present.

- SUI1, Translation initiation factor 1 (eIF-1/SUI1) (COG0023): PLABR_RS17060 (WP_013629704.1, 113 aa)
- TufA, Translation elongation factor EF-Tu, a GTPase (COG0050): PLABR_RS10125 (WP_013628343.1, 398 aa)
- Pth, Peptidyl-tRNA hydrolase (COG0193; EC 3.1.1.29): PLABR_RS17485 (WP_013629791.1, 192 aa)
- PrfA, Protein chain release factor RF1 (COG0216): PLABR_RS02590 (WP_013626883.1, 358 aa), PLABR_RS27175 (WP_218916549.1, 196 aa)
- Efp, Translation elongation factor P (EF-P)/translation initiation factor 5A (eIF-5A) (COG0231): PLABR_RS03450 (WP_013627046.1, 189 aa)
- Tsf, Translation elongation factor EF-Ts (COG0264): PLABR_RS21780 (WP_013630621.1, 277 aa)
- InfC, Translation initiation factor IF-3 (COG0290): PLABR_RS12980 (WP_315849894.1, 215 aa)
- InfA, Translation initiation factor IF-1 (COG0361): PLABR_RS10330 (WP_013628379.1, 72 aa)
- FusA, Translation elongation factor EF-G, a GTPase (COG0480): PLABR_RS08340 (WP_013627994.1, 694 aa), PLABR_RS13440 (WP_041398327.1, 715 aa)
- InfB, Translation initiation factor IF-2, a GTPase (COG0532): PLABR_RS17820 (WP_013629858.1, 964 aa)
- PrfB, Protein chain release factor PrfB (COG1186): PLABR_RS13945 (WP_013629090.1, 373 aa)
- eRF1, Peptide chain release factor 1 (eRF1) (COG1503): PLABR_RS22385 (WP_013630742.1, 390 aa)
Not found in this genome: SUI2 (COG1093), GCD2 (COG1184), GCD7 (COG1601), TIF6 (COG1976), EFB1 (COG2092), SelB (COG3276), PrfC (COG4108), TEF1 (COG5256), GCD11 (COG5257)

Pathway or system: Translation factors.
